MapMan bin: Protein homeostasis > ubiquitin-proteasome system > membrane-associated protein degradation > ER-associated protein degradation (ERAD) > HRD1 E3 ubiquitin ligase complex > E2 ubiquitin-conjugating component Ubc7/13/14
Species: Digitaria exilis
Database: MapMan bin assignment (PLAZA 5.0)
Identifier: 19.2.4.2.1.2
Parent bin: Protein homeostasis > ubiquitin-proteasome system > membrane-associated protein degradation > ER-associated protein degradation (ERAD) > HRD1 E3 ubiquitin ligase complex

Genes assigned to this bin (4):
- Dexi3A01G0021750
- Dexi3B01G0022350
- Dexi5A01G0032020
- Dexi5B01G0032260
